AGORA2 Escherichia coli ERR2221113: Pyrimidine catabolism
Organism: Escherichia coli ERR2221113
12 reactions and 7 genes.

1. Cytosine Deaminase, EC 3.5.4.1
   cytosine + H2O + H+ -> Ammonium + uracil  (cytosol)
   Genes: ERR2221113.contigs.RAST.CDS.1569

2. Pyrimidine-Nucleoside Phosphorylase (Uracil), EC 2.4.2.2, 2.4.2.3
   phosphate + Uridine <-> alpha-D-Ribose 1-phosphate + uracil  (cytosol)
   Genes: ERR2221113.contigs.RAST.CDS.416

3. DUTP Diphosphatase, EC 3.6.1.-, 3.6.1.23, 3.6.1.9
   dUTP + H2O -> dUMP + H+ + Diphosphate  (cytosol)
   Genes: ERR2221113.contigs.RAST.CDS.3184

4. 5-Nucleotidase (dUMP), EC 3.1.3.5, 3.1.3.89
   dUMP + H2O -> Deoxyuridine + phosphate  (cytosol)
   Genes: ERR2221113.contigs.RAST.CDS.1713 or ERR2221113.contigs.RAST.CDS.4700

5. 5-Methylcytosine aminohydrolase, EC 3.5.4.1
   5-Methylcytosine + H2O + H+ -> Ammonium + Thymine  (cytosol)
   Genes: ERR2221113.contigs.RAST.CDS.1569

6. Thymidine Phosphorylase, EC 2.4.2.2, 2.4.2.4
   phosphate + Thymidine <-> 2-Deoxy-D-ribose 1-phosphate + Thymine  (cytosol)
   Genes: ERR2221113.contigs.RAST.CDS.726

7. 5-Nucleotidase (UMP), EC 3.1.3.5
   H2O + UMP -> phosphate + Uridine  (cytosol)
   Genes: ERR2221113.contigs.RAST.CDS.1713

8. 5-Nucleotidase (dCMP), EC 3.1.3.5, 3.1.3.89
   dCMP + H2O -> Deoxycytidine + phosphate  (cytosol)
   Genes: ERR2221113.contigs.RAST.CDS.1713

9. Deoxycytidine Deaminase, EC 3.5.4.5
   Deoxycytidine + H2O + H+ -> Deoxyuridine + Ammonium  (cytosol)
   Genes: ERR2221113.contigs.RAST.CDS.3982

10. 5-Nucleotidase (CMP), EC 3.1.3.5, 3.1.3.91
   CMP + H2O -> Cytidine + phosphate  (cytosol)
   Genes: ERR2221113.contigs.RAST.CDS.1713

11. Cytidine Deaminase, EC 3.5.4.5
   Cytidine + H2O + H+ -> Ammonium + Uridine  (cytosol)
   Genes: ERR2221113.contigs.RAST.CDS.3982

12. 5-Nucleotidase (dTMP), EC 3.1.3.35, 3.1.3.5, 3.1.3.89
   dTMP + H2O -> phosphate + Thymidine  (cytosol)
   Genes: ERR2221113.contigs.RAST.CDS.1713

Genes: ERR2221113.contigs.RAST.CDS.1569, ERR2221113.contigs.RAST.CDS.3982, ERR2221113.contigs.RAST.CDS.3184, ERR2221113.contigs.RAST.CDS.1713, ERR2221113.contigs.RAST.CDS.4700, ERR2221113.contigs.RAST.CDS.416, ERR2221113.contigs.RAST.CDS.726